DTDP-L-rhamnose biosynthesis in Pseudomonas spelaei

Class: Carbohydrate biosynthesis. Proteins placed by automatic annotation (unreviewed entries).

Member: dTDP-4-dehydrorhamnose 3,5-epimerase (EC 5.1.3.13). Genes: rfbC (GNF76_17040, A0A6I3W5Z6), rfbC (GNF76_10085, A0A6I3WDL5)
  dTDP-4-dehydro-6-deoxy-alpha-D-glucose = dTDP-4-dehydro-beta-L-rhamnose [RHEA:16969]
Member: dTDP-4-dehydrorhamnose reductase (EC 1.1.1.133). Genes: rfbD (GNF76_10095, A0A6I3W566), GNF76_21445 (A0A6I3WIB9)
  dTDP-beta-L-rhamnose + NADP(+) = dTDP-4-dehydro-beta-L-rhamnose + NADPH + H(+) [RHEA:21796]
